L-arginine biosynthesis in Arthrobacter pityocampae

Class: Amino-acid biosynthesis. Proteins placed by automatic annotation (unreviewed entries).

Sub-pathway: N(2)-acetyl-L-ornithine from L-glutamate
Step 1 of 4: amino-acid N-acetyltransferase (EC 2.3.1.1); glutamate N-acetyltransferase (EC 2.3.1.35). Genes: argJ (C4K88_06560, A0A2S5IXU2)
  L-glutamate + acetyl-CoA = N-acetyl-L-glutamate + CoA + H(+) [RHEA:24292]
  N(2)-acetyl-L-ornithine + L-glutamate = N-acetyl-L-glutamate + L-ornithine [RHEA:15349]
Step 2 of 4: acetylglutamate kinase (EC 2.7.2.8). Genes: argB (C4K88_06555, A0A2S5IXY8)
  N-acetyl-L-glutamate + ATP = N-acetyl-L-glutamyl 5-phosphate + ADP [RHEA:14629]
Step 3 of 4: N-acetyl-gamma-glutamyl-phosphate reductase (EC 1.2.1.38). Genes: argC (C4K88_06565, A0A2S5IXP2)
  N-acetyl-L-glutamate 5-semialdehyde + phosphate + NADP(+) = N-acetyl-L-glutamyl 5-phosphate + NADPH + H(+) [RHEA:21588]
Step 4 of 4: acetylornithine transaminase (EC 2.6.1.11). Genes: argD (C4K88_06550, A0A2S5IXR3)
  N(2)-acetyl-L-ornithine + 2-oxoglutarate = N-acetyl-L-glutamate 5-semialdehyde + L-glutamate [RHEA:18049]

Sub-pathway: carbamoyl phosphate from bicarbonate
Step 1 of 1: carbamoyl-phosphate synthase (glutamine-hydrolyzing) (EC 6.3.5.5). Genes: carA (C4K88_00440, A0A2S5J0U2)
  hydrogencarbonate + L-glutamine + 2 ATP + H2O = carbamoyl phosphate + L-glutamate + 2 ADP + phosphate + 2 H(+) [RHEA:18633]
  L-glutamine + H2O = L-glutamate + NH4(+) [RHEA:15889]
Step 1 of 1: carbamoyl-phosphate synthase (glutamine-hydrolyzing) (EC 6.3.5.5); carbamoyl-phosphate synthase (ammonia) (EC 6.3.4.16). Genes: carB (C4K88_00435, A0A2S5J0Q0)
  hydrogencarbonate + L-glutamine + 2 ATP + H2O = carbamoyl phosphate + L-glutamate + 2 ADP + phosphate + 2 H(+) [RHEA:18633]
  hydrogencarbonate + NH4(+) + 2 ATP = carbamoyl phosphate + 2 ADP + phosphate + 2 H(+) [RHEA:18029]

Sub-pathway: L-arginine from L-ornithine and carbamoyl phosphate
Step 2 of 3: argininosuccinate synthase (EC 6.3.4.5). Genes: argG (C4K88_06535, A0A2S5IXP7)
  L-citrulline + L-aspartate + ATP = 2-(N(omega)-L-arginino)succinate + AMP + diphosphate + H(+) [RHEA:10932]
Step 3 of 3: argininosuccinate lyase (EC 4.3.2.1). Genes: argH (C4K88_06530, A0A2S5IXU0)
  2-(N(omega)-L-arginino)succinate = fumarate + L-arginine [RHEA:24020]

Not placed at a step:
Other members. Genes: argR (C4K88_06540, A0A2S5IXV2)
